Organism: Salinispira pacifica. Proteins placed by automatic annotation (unreviewed entries).

Member: phosphatidylglycerol--prolipoprotein diacylglyceryl transferase (EC 2.5.1.145). Genes: lgt (L21SP2_0052, V5WCJ6), lgt (L21SP2_0321, V5WDW5)
  L-cysteinyl-[prolipoprotein] + a 1,2-diacyl-sn-glycero-3-phospho-(1'-sn-glycerol) = an S-1,2-diacyl-sn-glyceryl-L-cysteinyl-[prolipoprotein] + sn-glycerol 1-phosphate + H(+) [RHEA:56712]

Pathway: lipoprotein biosynthesis (diacylglyceryl transfer) (protein modification) in Salinispira pacifica.
